One subsystem of KBase model GCF_000812185.1, a genome-scale metabolic model of Candidatus Nitrosopelagicus brevis: 5 reactions and 2 genes.
The model file names no subsystems; reactions are grouped by the subsystem or pathway that their identifiers have in BiGG, VMH, KEGG or MetaCyc, so a group may be only a fragment of its pathway.

reaction | equation | compartment | EC | gene rule | PMID
5,10-methylenetetrahydrofolate:NADP+ oxidoreductase | NADP + 5-10-Methylenetetrahydrofolate <=> NADPH + 5-10-Methenyltetrahydrofolate | cytosol | 1.5.1.5 | T478_RS04540 | -
5,10-Methenyltetrahydrofolate 5-hydrolase(decyclizing) | H2O + 5-10-Methenyltetrahydrofolate <=> H+ + 10-Formyltetrahydrofolate | cytosol | 3.5.4.9 | T478_RS04540 | -
5-Formyltetrahydrofolate cyclo-ligase (ADP-forming) | ATP + 5-Formyltetrahydrofolate => ADP + Phosphate + 5-10-Methenyltetrahydrofolate | cytosol | 6.3.3.2 | T478_RS04545 | -
5-methyltetrahydrofolate:NADP+ oxidoreductase | NADPH + H+ + 5-10-Methylenetetrahydrofolate => NADP + 5-Methyltetrahydrofolate | cytosol | 1.5.1.20 | - | -
5,6,7,8-Tetrahydrofolate:NADP+ oxidoreductase | NADPH + H+ + Dihydrofolate => NADP + Tetrahydrofolate | cytosol | 1.5.1.3 | - | -

Genes: T478_RS04540, T478_RS04545

Subsystem: One carbon pool by folate